Pentose phosphate pathway in Corynebacterium mustelae DSM 45274
Subsystem of EMBL GEMs Corynebacterium mustelae DSM 45274, a genome-scale metabolic model of Corynebacterium mustelae DSM 45274. It holds 8 reactions and 7 genes.
The model file names no subsystems; reactions are grouped by the subsystem or pathway that their identifiers have in BiGG, VMH, KEGG or MetaCyc, so a group may be only a fragment of its pathway.

1. Glucose 6-phosphate dehydrogenase (G6PDH2r), EC 1.1.1.49
   D-Glucose 6-phosphate + NADP+ <=> 6-phospho-D-glucono-1,5-lactone + H+ + NADPH  (cytosol)
   Genes: WP_083987479.1

2. 6-phosphogluconolactonase (PGL), EC 3.1.1.31
   6-phospho-D-glucono-1,5-lactone + H2O => 6-Phospho-D-gluconate + H+  (cytosol)
   Genes: WP_047262118.1

3. Phosphogluconate dehydrogenase (GND), EC 1.1.1.44
   6-Phospho-D-gluconate + NADP+ => CO2 + NADPH + D-Ribulose 5-phosphate  (cytosol)
   Genes: WP_047262027.1

4. Ribulose 5-phosphate 3-epimerase (RPE), EC 5.1.3.1
   D-Ribulose 5-phosphate <=> D-Xylulose 5-phosphate  (cytosol)
   Genes: WP_047262129.1

5. Transketolase (TKT1), EC 2.2.1.1
   Alpha-D-Ribose 5-phosphate + D-Xylulose 5-phosphate <=> Glyceraldehyde 3-phosphate + Sedoheptulose 7-phosphate  (cytosol)
   Genes: WP_047262115.1

6. Transaldolase (TALA), EC 2.2.1.2
   Glyceraldehyde 3-phosphate + Sedoheptulose 7-phosphate <=> D-Erythrose 4-phosphate + D-Fructose 6-phosphate  (cytosol)
   Genes: WP_047262116.1

7. Transketolase (TKT2), EC 2.2.1.1
   D-Erythrose 4-phosphate + D-Xylulose 5-phosphate <=> D-Fructose 6-phosphate + Glyceraldehyde 3-phosphate  (cytosol)
   Genes: WP_047262115.1

8. Ribose-5-phosphate isomerase (RPI), EC 5.3.1.6
   Alpha-D-Ribose 5-phosphate <=> D-Ribulose 5-phosphate  (cytosol)
   Genes: WP_047262720.1

Genes: WP_083987479.1, WP_047262027.1, WP_047262118.1, WP_047262129.1, WP_047262720.1, WP_047262116.1, WP_047262115.1